Organism: Chaetura pelagica. Proteins placed by automatic annotation (unreviewed entries).

Sub-pathway: alpha-D-glucosamine 6-phosphate from D-fructose 6-phosphate
Step 1 of 1: glutamine--fructose-6-phosphate transaminase (isomerizing) (EC 2.6.1.16). Genes: M959_11373 (A0A093DJ78)
  D-fructose 6-phosphate + L-glutamine = D-glucosamine 6-phosphate + L-glutamate [RHEA:13237]

Pathway: UDP-N-acetyl-alpha-D-glucosamine biosynthesis (nucleotide-sugar biosynthesis) in Chaetura pelagica.
